Tyrosine, Tryptophan, and Phenylalanine Metabolism in Niameybacter massiliensis Mt14
Subsystem of EMBL GEMs Niameybacter massiliensis Mt14, a genome-scale metabolic model of Niameybacter massiliensis Mt14. It holds 17 reactions and 21 genes.
The model file names no subsystems; reactions are grouped by the subsystem or pathway that their identifiers have in BiGG, VMH, KEGG or MetaCyc, so a group may be only a fragment of its pathway.

1. 3-deoxy-D-arabino-heptulosonate 7-phosphate synthetase, EC 2.5.1.54
   D-Erythrose 4-phosphate + H2O + Phosphoenolpyruvate => 2-Dehydro-3-deoxy-D-arabino-heptonate 7-phosphate + Phosphate  (cytosol)
   Genes: WP_053982611.1 or WP_053986213.1

2. 3-dehydroquinate synthase, EC 4.2.3.4
   2-Dehydro-3-deoxy-D-arabino-heptonate 7-phosphate => 3-Dehydroquinate + Phosphate  (cytosol)
   Genes: WP_053983954.1 or WP_053985429.1

3. 3-dehydroquinate dehydratase, irreversible, EC 4.2.1.10
   3-Dehydroquinate => 3-Dehydroshikimate + H2O  (cytosol)
   Genes: WP_053985428.1

4. Shikimate dehydrogenase, EC 1.1.1.282
   3-Dehydroshikimate + H+ + NADPH <=> NADP+ + Shikimate  (cytosol)
   Genes: WP_053985431.1

5. Shikimate kinase, EC 2.7.1.71
   ATP + Shikimate => ADP + H+ + Shikimate 5-phosphate  (cytosol)
   Genes: WP_053985429.1

6. 3-phosphoshikimate 1-carboxyvinyltransferase, EC 2.5.1.19
   Phosphoenolpyruvate + Shikimate 5-phosphate <=> 5-O-(1-Carboxyvinyl)-3-phosphoshikimate + Phosphate  (cytosol)
   Genes: WP_053986215.1

7. Chorismate synthase, EC 4.2.3.5
   5-O-(1-Carboxyvinyl)-3-phosphoshikimate => Chorismate + Phosphate  (cytosol)
   Genes: WP_053986232.1

8. Chorismate mutase, EC 5.4.99.5
   Chorismate => Prephenate  (cytosol)
   Genes: WP_053982610.1 or WP_053982611.1 or WP_053983340.1

9. Prephenate dehydrogenase, EC 1.3.1.12
   NAD+ + Prephenate => 3-(4-Hydroxyphenyl)pyruvate + CO2 + NADH  (cytosol)
   Genes: WP_053986214.1

10. Indolepyruvate ferredoxin oxidoreductase (hydroxyphenylpyvurate)
   3-(4-Hydroxyphenyl)pyruvate + CoA + Ferredoxin (oxidized form 4:2) <=> CO2 + H+ + 4 Hydroxyphenylacetyl CoA C29H42N7O18P3S + Ferredoxin (reduced form 4:2)  (cytosol)
   Genes: WP_053985808.1 and WP_053985809.1

11. Indolepyruvate ferredoxin oxidoreductase (phenylpyvurate)
   CoA + Phenylpyruvate + Ferredoxin (oxidized form 4:2) <=> CO2 + H+ + Phenylacetyl-CoA + Ferredoxin (reduced form 4:2)  (cytosol)
   Genes: WP_053985808.1 and WP_053985809.1

12. Indolepyruvate ferredoxin oxidoreductase
   CoA + Indolepyruvate + Ferredoxin (oxidized form 4:2) <=> CO2 + H+ + Ferredoxin (reduced form 4:2) + S-2-(indol-3-yl)acetyl-CoA  (cytosol)
   Genes: WP_053985808.1 and WP_053985809.1

13. Tyrosine transaminase, EC 2.6.1.1, 2.6.1.5, 2.6.1.57
   2-Oxoglutarate + L-Tyrosine <=> 3-(4-Hydroxyphenyl)pyruvate + L-Glutamate  (cytosol)
   Genes: WP_053983528.1 or WP_053983947.1 or WP_053984146.1 or WP_053984635.1 or WP_053985482.1 or WP_053986145.1 or WP_053986180.1

14. Phenylalanine transaminase, EC 2.6.1.9
   2-Oxoglutarate + L-Phenylalanine <=> L-Glutamate + Phenylpyruvate  (cytosol)
   Genes: WP_053983528.1 or WP_053983947.1 or WP_053984146.1 or WP_053984635.1 or WP_053985482.1 or WP_053986145.1 or WP_053986180.1

15. Prephenate dehydratase, EC 4.2.1.91
   H+ + Prephenate => CO2 + H2O + Phenylpyruvate  (cytosol)
   Genes: WP_053982610.1

16. Indole 3 pyruvate decarboxylase, EC 4.1.1.74
   H+ + Indolepyruvate <=> CO2 + Indole 3 acetaldehyde  (cytosol)

17. Tryptophan synthase (indole), EC 4.2.1.20
   Indole + L-Serine => H2O + L-Tryptophan  (cytosol)
   Genes: WP_053983552.1

Genes: WP_053982610.1, WP_053982611.1, WP_053983340.1, WP_053986232.1, WP_053986213.1, WP_053983954.1, WP_053985429.1, WP_053985428.1, WP_053985808.1, WP_053985809.1, WP_053983528.1, WP_053983947.1, WP_053984146.1, WP_053984635.1, WP_053985482.1, WP_053986145.1, WP_053986180.1, WP_053986214.1, WP_053986215.1, WP_053985431.1, WP_053983552.1